Aminobenzoate degradation in unclassified Lactobacillus (metagenomic species pangenome msp_1208)
Subsystem of Gut microbiome atlas model msp_1208, a genome-scale metabolic model of unclassified Lactobacillus (metagenomic species pangenome msp_1208). It holds 4 reactions.
The model file names no subsystems; reactions are grouped by the subsystem or pathway that their identifiers have in BiGG, VMH, KEGG or MetaCyc, so a group may be only a fragment of its pathway.

1. 4-Nitrophenyl phosphate phosphohydrolase, EC 3.1.3.1, 3.1.3.2, 3.1.3.41
   H2O + 4-Nitrophenyl phosphate → Phosphate + H+ + PNP  (cytosol)

2. NADPH:p-benzoquinone oxidoreductase, EC 1.6.5.6, 1.6.5.2
   NADPH + H+ + Chinone → NADP + Quinol  (cytosol)

3. Acylamide aminohydrolase, EC 3.5.1.4
   H2O + Benzamide → NH3 + Benzoate  (cytosol)

4. Nitrile aminohydrolase, EC 3.5.5.1
   2 H2O + Cyanobenzene ⇌ NH3 + Benzoate  (cytosol)